Pathway: Biosynthesis of various alkaloids - Delftia lacustris
KEGG pathway dla00996
Organism: Delftia lacustris (Prokaryotes > Bacteria > Betaproteobacteria > Delftia)
Derived from the reference map by orthology, which does not show that the pathway is active here.
Class: Metabolism > Biosynthesis of other secondary metabolites

## Reactions
- Feruloyl-CoA => 4-Hydroxy-3-methoxyphenyl-beta-hydroxypropanoyl-CoA. Feruloyl-CoA + H2O <=> 4-Hydroxy-3-methoxyphenyl-beta-hydroxypropanoyl-CoA (R05772, EC 4.1.2.61). Catalysed by feruloyl-CoA hydratase/lyase: I6G47_10435.
- 4-Hydroxy-3-methoxyphenyl-beta-hydroxypropanoyl-CoA <=> 4-Hydroxy-3-methoxy-benzaldehyde + Acetyl-CoA (R05773, EC 4.1.2.61). Catalysed by feruloyl-CoA hydratase/lyase: I6G47_10435.
